1,6-anhydro-N-acetylmuramate degradation in Buttiauxella izardii

Class: Amino-sugar metabolism. Proteins placed by automatic annotation (unreviewed entries).

Member: anhydro-N-acetylmuramic acid kinase (EC 2.7.1.170). Genes: anmK (D6029_00325, A0A3A5JZU6)
  1,6-anhydro-N-acetyl-beta-muramate + ATP + H2O = N-acetyl-D-muramate 6-phosphate + ADP + H(+) [RHEA:24952]
Member: N-acetylmuramic acid 6-phosphate etherase (EC 4.2.1.126). Genes: murQ (D6029_09495, A0A3A5JRX7)
  N-acetyl-D-muramate 6-phosphate + H2O = N-acetyl-D-glucosamine 6-phosphate + (R)-lactate [RHEA:26410]
